Gut microbiome atlas model msp_1402: Galactose metabolism
Organism: unclassified Lachnospiraceae (metagenomic species pangenome msp_1402)
9 reactions.
The model file names no subsystems; reactions are grouped by the subsystem or pathway that their identifiers have in BiGG, VMH, KEGG or MetaCyc, so a group may be only a fragment of its pathway.

- UDP-glucose <=> UDP-galactose in the cytosol. UDPglucose 4-epimerase (EC 5.1.3.2), no gene assigned.
- UDP-glucose + D-Galactose 1-phosphate <=> UDP-galactose + Glucose-1-phosphate in the cytosol. UDPglucose:alpha-D-galactose-1-phosphate uridylyltransferase (EC 2.7.7.12), no gene assigned.
- H2O + Sucrose => D-Glucose + D-Fructose in the cytosol. alpha-D-Glucoside glucohydrolase (EC 3.2.1.20, 3.2.1.26, 3.2.1.48), no gene assigned.
- ATP + D-Tagatose 6-phosphate => ADP + D-Tagatose 1,6-biphosphate in the cytosol. ATP:D-tagatose-6-phosphate 1-phosphotransferase (EC 2.7.1.11, 2.7.1.144, 2.7.1.145, 2.7.1.56), no gene assigned.
- D-Tagatose 1,6-biphosphate <=> Glycerone-phosphate + Glyceraldehyde3-phosphate in the cytosol. D-Tagatose 1,6-bisphosphate triosephosphate lyase (EC 4.1.2.40), no gene assigned.
- ITP + D-Tagatose 6-phosphate <=> IDP + D-Tagatose 1,6-biphosphate in the cytosol. ITP:D-Tagatose 6-phosphate 1-phosphotransferase (EC 2.7.1.11), no gene assigned.
- CTP + D-Tagatose 6-phosphate => CDP + D-Tagatose 1,6-biphosphate in the cytosol. CTP:D-Tagatose 6-phosphate 1-phosphotransferase (EC 2.7.1.11), no gene assigned.
- UTP + D-Tagatose 6-phosphate => UDP + D-Tagatose 1,6-biphosphate in the cytosol. UTP:D-Tagatose 6-phosphate 1-phosphotransferase (EC 2.7.1.11), no gene assigned.
- H+ + Dulcose + Protein N-pros-phosphohistidine => Galactitol 1-phosphate + Protein histidine in the cytosol. Protein-N(pai)-phosphohistidine:sugar N(pai)-phosphotransferase (EC 2.7.1.69), no gene assigned.